A KEGG organism pathway
Organism: Microvirga lotononidis (Prokaryotes > Bacteria > Alphaproteobacteria > Microvirga)
Derived from the reference map by orthology, which does not show that the pathway is active here.

Reaction sequence 1 (genes listed for only part of it)
Step 1: Acetyl-CoA <=> Acetoacetyl-CoA. 2 Acetyl-CoA <=> CoA + Acetoacetyl-CoA (R00238, EC 2.3.1.9). Catalysed by acetyl-CoA C-acetyltransferase: U0023_32340, U0023_09870, U0023_10460, U0023_12490.
Step 2: Acetoacetyl-CoA + Acetyl-CoA => (S)-3-Hydroxy-3-methylglutaryl-CoA. Reaction R01978. No gene is listed for this step.
Step 3: (S)-3-Hydroxy-3-methylglutaryl-CoA => Acetoacetate + Acetyl-CoA. Reaction R01360. No gene is listed for this step.
Step 4: Acetoacetate <=> (R)-3-Hydroxybutanoate. (R)-3-Hydroxybutanoate + NAD+ <=> Acetoacetate + NADH + H+ (R01361, EC 1.1.1.30). Catalysed by 3-hydroxybutyrate dehydrogenase: U0023_21750, U0023_31510, U0023_31645, U0023_31655, U0023_04755.
Step 5: From the product of step 3: Acetoacetate => Acetone. Acetoacetate <=> Acetone + CO2 (R01366, EC 4.1.1.4). Catalysed by acetoacetate decarboxylase: U0023_21760, U0023_31505.

Further reactions
Succinate semialdehyde => Succinate. Succinate semialdehyde + NAD+ + H2O <=> Succinate + NADH + H+ (R00713, EC 1.2.1.16). Catalysed by succinate-semialdehyde dehydrogenase / glutarate-semialdehyde dehydrogenase: U0023_03830.
Succinate semialdehyde => Succinate. Succinate semialdehyde + NADP+ + H2O <=> Succinate + NADPH + H+ (R00714, EC 1.2.1.16, 1.2.1.79). Catalysed by succinate-semialdehyde dehydrogenase / glutarate-semialdehyde dehydrogenase: U0023_03830.
Acetoacetate <=> Acetoacetyl-CoA. Succinyl-CoA + Acetoacetate <=> Succinate + Acetoacetyl-CoA (R00410, EC 2.8.3.5). Catalysed by 3-oxoacid CoA-transferase subunit A: U0023_00160; 3-oxoacid CoA-transferase subunit B: U0023_00155.
Acetoacetyl-CoA <=> Acetoacetate. Acetoacetyl-CoA + Acetate <=> Acetoacetate + Acetyl-CoA (R01359, EC 2.8.3.8). Catalysed by acetate CoA/acetoacetate CoA-transferase alpha subunit: U0023_21860; acetate CoA/acetoacetate CoA-transferase beta subunit: U0023_21855.
Succinate <=> Fumarate. Quinone + Succinate <=> Hydroquinone + Fumarate (R02164, EC 1.3.5.1). Catalysed by succinate dehydrogenase flavoprotein subunit: sdhA (U0023_09670); succinate dehydrogenase iron-sulfur subunit: U0023_09675; succinate dehydrogenase cytochrome b subunit: sdhC (U0023_09660); succinate dehydrogenase membrane anchor subunit: sdhD (U0023_09665).
(R)-Malate <=> Pyruvate. (R)-Malate + NAD+ <=> Pyruvate + CO2 + NADH + H+ (R00215, EC 1.1.1.83). Catalysed by tartrate dehydrogenase/decarboxylase / D-malate dehydrogenase: U0023_20300.
Pyruvate => Acetyl-CoA. Acetyl-CoA + Formate <=> CoA + Pyruvate (R00212, EC 2.3.1.54). Catalysed by formate C-acetyltransferase: pflB (U0023_06925).
Pyruvate => (S)-2-Acetolactate. (S)-2-Acetolactate + CO2 <=> 2 Pyruvate (R00226, EC 2.2.1.6). Catalysed by acetolactate synthase I/II/III large subunit: U0023_28250, U0023_01655, U0023_06565; acetolactate synthase I/III small subunit: ilvN (U0023_01645).
Butanoyl-CoA <=> Butanoic acid. Butanoyl-CoA + Acetate <=> Butanoic acid + Acetyl-CoA (R01179, EC 2.8.3.8). Catalysed by acetate CoA/acetoacetate CoA-transferase alpha subunit: U0023_21860; acetate CoA/acetoacetate CoA-transferase beta subunit: U0023_21855.
Crotonoyl-CoA <=> (S)-3-Hydroxybutanoyl-CoA. (S)-3-Hydroxybutanoyl-CoA <=> Crotonoyl-CoA + H2O (R03026, EC 4.2.1.17). Catalysed by enoyl-CoA hydratase: U0023_07605; 3-hydroxyacyl-CoA dehydrogenase / enoyl-CoA hydratase / 3-hydroxybutyryl-CoA epimerase: U0023_12495.
(S)-3-Hydroxybutanoyl-CoA <=> Acetoacetyl-CoA. (S)-3-Hydroxybutanoyl-CoA + NAD+ <=> Acetoacetyl-CoA + NADH + H+ (R01975, EC 1.1.1.35). Catalysed by 3-hydroxyacyl-CoA dehydrogenase / enoyl-CoA hydratase / 3-hydroxybutyryl-CoA epimerase: U0023_12495; 3-hydroxyacyl-CoA dehydrogenase: U0023_11305.
(S)-3-Hydroxybutanoyl-CoA <=> Acetoacetyl-CoA. (S)-3-Hydroxybutanoyl-CoA + NADP+ <=> Acetoacetyl-CoA + NADPH + H+ (R01976, EC 1.1.1.157). Catalysed by 3-hydroxybutyryl-CoA dehydrogenase: U0023_05745.
(S)-3-Hydroxybutanoyl-CoA <=> (R)-3-Hydroxybutanoyl-CoA (R03276, EC 5.1.2.3). Catalysed by 3-hydroxyacyl-CoA dehydrogenase / enoyl-CoA hydratase / 3-hydroxybutyryl-CoA epimerase: U0023_12495.
(R)-3-Hydroxybutanoyl-CoA <=> Acetoacetyl-CoA. (R)-3-Hydroxybutanoyl-CoA + NADP+ <=> Acetoacetyl-CoA + NADPH + H+ (R01977, EC 1.1.1.36). Catalysed by acetoacetyl-CoA reductase: phbB (U0023_28790), phbB (U0023_10455).
(R)-3-Hydroxybutanoyl-CoA <=> Poly-beta-hydroxybutyrate. n (R)-3-Hydroxybutanoyl-CoA <=> Poly-beta-hydroxybutyrate + n CoA (R04254, EC 2.3.1.304). Catalysed by poly[(R)-3-hydroxyalkanoate] polymerase subunit PhaC: phaC (U0023_19235), U0023_19355.
Poly-beta-hydroxybutyrate <=> (R)-3-((R)-3-Hydroxybutanoyloxy)butanoate. Poly-beta-hydroxybutyrate + H2O <=> Poly[(R)-3-hydroxybutanoate]x + (R)-3-((R)-3-Hydroxybutanoyloxy)butanoate (R05118, EC 3.1.1.75). Catalysed by poly(3-hydroxybutyrate) depolymerase: phaZ (U0023_28690), phaZ (U0023_08735).
2-Hydroxyglutarate <=> 2-Hydroxyglutaryl-CoA. Acetyl-CoA + 2-Hydroxyglutarate <=> Acetate + 2-Hydroxyglutaryl-CoA (R04000, EC 2.8.3.12). Catalysed by glutaconate CoA-transferase, subunit A: U0023_20100; glutaconate CoA-transferase, subunit B: U0023_20105.

Name of this pathway: Butanoate metabolism - Microvirga lotononidis
KEGG pathway mld00650
Class: Metabolism > Carbohydrate metabolism
